Organism: Vitis vinifera
Source: PlantRegMap
Method: promoter scan with the factor's binding motif, no further support

Genes with the motif in their promoter (1071):
GSVIVG01000054001, GSVIVG01000083001, GSVIVG01000099001, GSVIVG01000126001, GSVIVG01000222001, GSVIVG01000248001, GSVIVG01000263001, GSVIVG01000269001, GSVIVG01000334001, GSVIVG01000361001, GSVIVG01000391001, GSVIVG01000421001, GSVIVG01000549001, GSVIVG01000583001, GSVIVG01000585001, GSVIVG01000637001, GSVIVG01000658001, GSVIVG01000736001, GSVIVG01000743001, GSVIVG01000750001, GSVIVG01000773001, GSVIVG01000784001, GSVIVG01000849001, GSVIVG01000851001, GSVIVG01000853001,
GSVIVG01000861001, GSVIVG01000913001, GSVIVG01000945001, GSVIVG01000957001, GSVIVG01000978001, GSVIVG01000994001, GSVIVG01001130001, GSVIVG01001173001, GSVIVG01001181001, GSVIVG01001263001, GSVIVG01001347001, GSVIVG01001374001, GSVIVG01001378001, GSVIVG01001384001, GSVIVG01001423001, GSVIVG01001440001, GSVIVG01001483001, GSVIVG01001582001, GSVIVG01001750001, GSVIVG01001759001, GSVIVG01001899001, GSVIVG01001910001, GSVIVG01002015001, GSVIVG01002271001, GSVIVG01002272001,
GSVIVG01002385001, GSVIVG01002467001, GSVIVG01002533001, GSVIVG01002631001, GSVIVG01002650001, GSVIVG01002785001, GSVIVG01003132001, GSVIVG01003136001, GSVIVG01003175001, GSVIVG01003255001, GSVIVG01003266001, GSVIVG01003308001, GSVIVG01003322001, GSVIVG01003532001, GSVIVG01003548001, GSVIVG01003557001, GSVIVG01003610001, GSVIVG01003612001, GSVIVG01003683001, GSVIVG01003688001, GSVIVG01003691001, GSVIVG01003708001, GSVIVG01003782001, GSVIVG01003856001, GSVIVG01003897001,
GSVIVG01003930001, GSVIVG01003941001, GSVIVG01004024001, GSVIVG01004132001, GSVIVG01004261001, GSVIVG01004264001, GSVIVG01004278001, GSVIVG01004403001, GSVIVG01004718001, GSVIVG01004730001, GSVIVG01004779001, GSVIVG01004791001, GSVIVG01004822001, GSVIVG01004827001, GSVIVG01004879001, GSVIVG01004941001, GSVIVG01004942001, GSVIVG01005091001, GSVIVG01005162001, GSVIVG01005195001, GSVIVG01005206001, GSVIVG01005313001, GSVIVG01005520001, GSVIVG01005667001, GSVIVG01005908001,
GSVIVG01005970001, GSVIVG01006088001, GSVIVG01006100001, GSVIVG01006320001, GSVIVG01006378001, GSVIVG01006485001, GSVIVG01006683001, GSVIVG01006709001, GSVIVG01006710001, GSVIVG01006715001, GSVIVG01006728001, GSVIVG01006740001, GSVIVG01006768001, GSVIVG01007048001, GSVIVG01007119001, GSVIVG01007328001, GSVIVG01007329001, GSVIVG01007373001, GSVIVG01007423001, GSVIVG01007473001, GSVIVG01007474001, GSVIVG01007481001, GSVIVG01007545001, GSVIVG01007587001, GSVIVG01007596001,
GSVIVG01007614001, GSVIVG01007624001, GSVIVG01007644001, GSVIVG01007645001, GSVIVG01007701001, GSVIVG01007731001, GSVIVG01007775001, GSVIVG01007863001, GSVIVG01007869001, GSVIVG01007938001, GSVIVG01007961001, GSVIVG01007971001, GSVIVG01007980001, GSVIVG01007985001, GSVIVG01008066001, GSVIVG01008076001, GSVIVG01008079001, GSVIVG01008086001, GSVIVG01008097001, GSVIVG01008122001, GSVIVG01008179001, GSVIVG01008204001, GSVIVG01008225001, GSVIVG01008294001, GSVIVG01008332001,
GSVIVG01008333001, GSVIVG01008352001, GSVIVG01008390001, GSVIVG01008399001, GSVIVG01008439001, GSVIVG01008440001, GSVIVG01008491001, GSVIVG01008531001, GSVIVG01008619001, GSVIVG01008636001, GSVIVG01008637001, GSVIVG01008641001, GSVIVG01008673001, GSVIVG01008796001, GSVIVG01008799001, GSVIVG01008810001, GSVIVG01008862001, GSVIVG01008863001, GSVIVG01008888001, GSVIVG01008918001, GSVIVG01008951001, GSVIVG01008975001, GSVIVG01008977001, GSVIVG01008994001, GSVIVG01009016001,
GSVIVG01009076001, GSVIVG01009140001, GSVIVG01009142001, GSVIVG01009171001, GSVIVG01009198001, GSVIVG01009315001, GSVIVG01009324001, GSVIVG01009361001, GSVIVG01009472001, GSVIVG01009479001, GSVIVG01009491001, GSVIVG01009517001, GSVIVG01009559001, GSVIVG01009642001, GSVIVG01009701001, GSVIVG01009747001, GSVIVG01009777001, GSVIVG01009784001, GSVIVG01009903001, GSVIVG01009911001, GSVIVG01009912001, GSVIVG01009936001, GSVIVG01009955001, GSVIVG01009958001, GSVIVG01009972001,
GSVIVG01010088001, GSVIVG01010139001, GSVIVG01010153001, GSVIVG01010157001, GSVIVG01010187001, GSVIVG01010193001, GSVIVG01010340001, GSVIVG01010349001, GSVIVG01010368001, GSVIVG01010370001, GSVIVG01010397001, GSVIVG01010415001, GSVIVG01010471001, GSVIVG01010550001, GSVIVG01010595001, GSVIVG01010670001, GSVIVG01010728001, GSVIVG01010746001, GSVIVG01010747001, GSVIVG01010758001, GSVIVG01010768001, GSVIVG01010925001, GSVIVG01010934001, GSVIVG01010949001, GSVIVG01010970001,
GSVIVG01010976001, GSVIVG01011028001, GSVIVG01011081001, GSVIVG01011177001, GSVIVG01011193001, GSVIVG01011240001, GSVIVG01011313001, GSVIVG01011376001, GSVIVG01011395001, GSVIVG01011396001, GSVIVG01011426001, GSVIVG01011498001, GSVIVG01011599001, GSVIVG01011703001, GSVIVG01011746001, GSVIVG01011750001, GSVIVG01011882001, GSVIVG01011896001, GSVIVG01011923001, GSVIVG01011936001, GSVIVG01012039001, GSVIVG01012141001, GSVIVG01012173001, GSVIVG01012230001, GSVIVG01012247001,
GSVIVG01012328001, GSVIVG01012377001, GSVIVG01012418001, GSVIVG01012454001, GSVIVG01012455001, GSVIVG01012479001, GSVIVG01012510001, GSVIVG01012518001, GSVIVG01012527001, GSVIVG01012572001, GSVIVG01012614001, GSVIVG01012633001, GSVIVG01012655001, GSVIVG01012659001, GSVIVG01012666001, GSVIVG01012716001, GSVIVG01012808001, GSVIVG01012850001, GSVIVG01012861001, GSVIVG01012864001, GSVIVG01012865001, GSVIVG01012875001, GSVIVG01012888001, GSVIVG01012993001, GSVIVG01012994001,
GSVIVG01013058001, GSVIVG01013077001, GSVIVG01013155001, GSVIVG01013182001, GSVIVG01013207001, GSVIVG01013265001, GSVIVG01013344001, GSVIVG01013352001, GSVIVG01013462001, GSVIVG01013500001, GSVIVG01013529001, GSVIVG01013579001, GSVIVG01013623001, GSVIVG01013671001, GSVIVG01013702001, GSVIVG01013705001, GSVIVG01013785001, GSVIVG01013840001, GSVIVG01013970001, GSVIVG01014019001, GSVIVG01014158001, GSVIVG01014240001, GSVIVG01014334001, GSVIVG01014343001, GSVIVG01014368001,
GSVIVG01014369001, GSVIVG01014378001, GSVIVG01014402001, GSVIVG01014443001, GSVIVG01014461001, GSVIVG01014471001, GSVIVG01014514001, GSVIVG01014534001, GSVIVG01014535001, GSVIVG01014553001, GSVIVG01014607001, GSVIVG01014640001, GSVIVG01014657001, GSVIVG01014739001, GSVIVG01014745001, GSVIVG01014811001, GSVIVG01014936001, GSVIVG01014941001, GSVIVG01014982001, GSVIVG01015009001, GSVIVG01015090001, GSVIVG01015108001, GSVIVG01015125001, GSVIVG01015129001, GSVIVG01015130001,
GSVIVG01015156001, GSVIVG01015207001, GSVIVG01015238001, GSVIVG01015257001, GSVIVG01015295001, GSVIVG01015297001, GSVIVG01015305001, GSVIVG01015307001, GSVIVG01015330001, GSVIVG01015332001, GSVIVG01015348001, GSVIVG01015376001, GSVIVG01015383001, GSVIVG01015396001, GSVIVG01015423001, GSVIVG01015442001, GSVIVG01015512001, GSVIVG01015552001, GSVIVG01015562001, GSVIVG01015569001, GSVIVG01015588001, GSVIVG01015600001, GSVIVG01015633001, GSVIVG01015639001, GSVIVG01015668001,
GSVIVG01015690001, GSVIVG01015714001, GSVIVG01015743001, GSVIVG01015781001, GSVIVG01015782001, GSVIVG01015789001, GSVIVG01015806001, GSVIVG01015985001, GSVIVG01016110001, GSVIVG01016118001, GSVIVG01016148001, GSVIVG01016151001, GSVIVG01016286001, GSVIVG01016297001, GSVIVG01016331001, GSVIVG01016357001, GSVIVG01016390001, GSVIVG01016458001, GSVIVG01016507001, GSVIVG01016513001, GSVIVG01016544001, GSVIVG01016580001, GSVIVG01016624001, GSVIVG01016630001, GSVIVG01016674001,
GSVIVG01016693001, GSVIVG01016695001, GSVIVG01016701001, GSVIVG01016786001, GSVIVG01016788001, GSVIVG01016850001, GSVIVG01016862001, GSVIVG01016870001, GSVIVG01016920001, GSVIVG01016982001, GSVIVG01017007001, GSVIVG01017036001, GSVIVG01017063001, GSVIVG01017148001, GSVIVG01017151001, GSVIVG01017173001, GSVIVG01017200001, GSVIVG01017223001, GSVIVG01017234001, GSVIVG01017279001, GSVIVG01017307001, GSVIVG01017310001, GSVIVG01017322001, GSVIVG01017338001, GSVIVG01017349001,
GSVIVG01017350001, GSVIVG01017373001, GSVIVG01017385001, GSVIVG01017392001, GSVIVG01017396001, GSVIVG01017410001, GSVIVG01017416001, GSVIVG01017454001, GSVIVG01017455001, GSVIVG01017561001, GSVIVG01017585001, GSVIVG01017602001, GSVIVG01017647001, GSVIVG01017652001, GSVIVG01017687001, GSVIVG01017713001, GSVIVG01017786001, GSVIVG01017816001, GSVIVG01017869001, GSVIVG01017879001, GSVIVG01017913001, GSVIVG01017932001, GSVIVG01017965001, GSVIVG01017972001, GSVIVG01017997001,
GSVIVG01018028001, GSVIVG01018061001, GSVIVG01018062001, GSVIVG01018113001, GSVIVG01018131001, GSVIVG01018153001, GSVIVG01018169001, GSVIVG01018204001, GSVIVG01018234001, GSVIVG01018259001, GSVIVG01018326001, GSVIVG01018347001, GSVIVG01018377001, GSVIVG01018388001, GSVIVG01018422001, GSVIVG01018425001, GSVIVG01018438001, GSVIVG01018447001, GSVIVG01018449001, GSVIVG01018471001, GSVIVG01018528001, GSVIVG01018544001, GSVIVG01018548001, GSVIVG01018584001, GSVIVG01018588001,
GSVIVG01018591001, GSVIVG01018593001, GSVIVG01018600001, GSVIVG01018728001, GSVIVG01018749001, GSVIVG01018765001, GSVIVG01018821001, GSVIVG01018833001, GSVIVG01018866001, GSVIVG01018917001, GSVIVG01018926001, GSVIVG01018928001, GSVIVG01018929001, GSVIVG01018939001, GSVIVG01018949001, GSVIVG01019020001, GSVIVG01019029001, GSVIVG01019049001, GSVIVG01019068001, GSVIVG01019167001, GSVIVG01019296001, GSVIVG01019306001, GSVIVG01019417001, GSVIVG01019430001, GSVIVG01019432001,
GSVIVG01019457001, GSVIVG01019479001, GSVIVG01019508001, GSVIVG01019519001, GSVIVG01019527001, GSVIVG01019584001, GSVIVG01019650001, GSVIVG01019653001, GSVIVG01019719001, GSVIVG01019743001, GSVIVG01019748001, GSVIVG01019758001, GSVIVG01019759001, GSVIVG01019775001, GSVIVG01019819001, GSVIVG01019827001, GSVIVG01019834001, GSVIVG01019858001, GSVIVG01019883001, GSVIVG01019884001, GSVIVG01019890001, GSVIVG01019920001, GSVIVG01019971001, GSVIVG01019974001, GSVIVG01019995001,
GSVIVG01019998001, GSVIVG01020000001, GSVIVG01020046001, GSVIVG01020054001, GSVIVG01020055001, GSVIVG01020058001, GSVIVG01020060001, GSVIVG01020111001, GSVIVG01020115001, GSVIVG01020116001, GSVIVG01020118001, GSVIVG01020143001, GSVIVG01020159001, GSVIVG01020228001, GSVIVG01020284001, GSVIVG01020299001, GSVIVG01020364001, GSVIVG01020419001, GSVIVG01020422001, GSVIVG01020551001, GSVIVG01020603001, GSVIVG01020632001, GSVIVG01020723001, GSVIVG01020728001, GSVIVG01020785001,
GSVIVG01020857001, GSVIVG01020930001, GSVIVG01020939001, GSVIVG01021009001, GSVIVG01021035001, GSVIVG01021094001, GSVIVG01021111001, GSVIVG01021129001, GSVIVG01021136001, GSVIVG01021137001, GSVIVG01021149001, GSVIVG01021183001, GSVIVG01021190001, GSVIVG01021206001, GSVIVG01021224001, GSVIVG01021273001, GSVIVG01021302001, GSVIVG01021424001, GSVIVG01021447001, GSVIVG01021609001, GSVIVG01021618001, GSVIVG01021669001, GSVIVG01021671001, GSVIVG01021734001, GSVIVG01021735001,
GSVIVG01021736001, GSVIVG01021739001, GSVIVG01021745001, GSVIVG01021776001, GSVIVG01021983001, GSVIVG01022020001, GSVIVG01022033001, GSVIVG01022115001, GSVIVG01022120001, GSVIVG01022141001, GSVIVG01022148001, GSVIVG01022161001, GSVIVG01022187001, GSVIVG01022193001, GSVIVG01022201001, GSVIVG01022265001, GSVIVG01022276001, GSVIVG01022285001, GSVIVG01022287001, GSVIVG01022298001, GSVIVG01022309001, GSVIVG01022325001, GSVIVG01022415001, GSVIVG01022423001, GSVIVG01022425001,
GSVIVG01022606001, GSVIVG01022629001, GSVIVG01022689001, GSVIVG01022749001, GSVIVG01022800001, GSVIVG01022807001, GSVIVG01022869001, GSVIVG01022872001, GSVIVG01022894001, GSVIVG01022918001, GSVIVG01022960001, GSVIVG01023000001, GSVIVG01023093001, GSVIVG01023095001, GSVIVG01023152001, GSVIVG01023196001, GSVIVG01023236001, GSVIVG01023281001, GSVIVG01023283001, GSVIVG01023291001, GSVIVG01023310001, GSVIVG01023402001, GSVIVG01023451001, GSVIVG01023476001, GSVIVG01023492001,
GSVIVG01023499001, GSVIVG01023578001, GSVIVG01023597001, GSVIVG01023605001, GSVIVG01023609001, GSVIVG01023629001, GSVIVG01023638001, GSVIVG01023677001, GSVIVG01023798001, GSVIVG01023846001, GSVIVG01023862001, GSVIVG01023873001, GSVIVG01023877001, GSVIVG01023907001, GSVIVG01023971001, GSVIVG01023975001, GSVIVG01023987001, GSVIVG01023988001, GSVIVG01024007001, GSVIVG01024019001, GSVIVG01024021001, GSVIVG01024034001, GSVIVG01024043001, GSVIVG01024062001, GSVIVG01024102001,
GSVIVG01024146001, GSVIVG01024164001, GSVIVG01024178001, GSVIVG01024205001, GSVIVG01024212001, GSVIVG01024341001, GSVIVG01024349001, GSVIVG01024374001, GSVIVG01024396001, GSVIVG01024404001, GSVIVG01024413001, GSVIVG01024527001, GSVIVG01024604001, GSVIVG01024626001, GSVIVG01024630001, GSVIVG01024643001, GSVIVG01024683001, GSVIVG01024686001, GSVIVG01024733001, GSVIVG01024748001, GSVIVG01024776001, GSVIVG01024807001, GSVIVG01024829001, GSVIVG01024859001, GSVIVG01024938001,
GSVIVG01024952001, GSVIVG01024955001, GSVIVG01024956001, GSVIVG01024961001, GSVIVG01025069001, GSVIVG01025089001, GSVIVG01025238001, GSVIVG01025242001, GSVIVG01025274001, GSVIVG01025396001, GSVIVG01025420001, GSVIVG01025434001, GSVIVG01025449001, GSVIVG01025465001, GSVIVG01025471001, GSVIVG01025529001, GSVIVG01025541001, GSVIVG01025591001, GSVIVG01025623001, GSVIVG01025706001, GSVIVG01025716001, GSVIVG01025725001, GSVIVG01025759001, GSVIVG01025803001, GSVIVG01025807001,
GSVIVG01025809001, GSVIVG01025825001, GSVIVG01025827001, GSVIVG01025834001, GSVIVG01025835001, GSVIVG01025837001, GSVIVG01025950001, GSVIVG01025959001, GSVIVG01026037001, GSVIVG01026059001, GSVIVG01026068001, GSVIVG01026129001, GSVIVG01026130001, GSVIVG01026153001, GSVIVG01026154001, GSVIVG01026173001, GSVIVG01026316001, GSVIVG01026366001, GSVIVG01026372001, GSVIVG01026418001, GSVIVG01026419001, GSVIVG01026439001, GSVIVG01026446001, GSVIVG01026453001, GSVIVG01026460001,
GSVIVG01026567001, GSVIVG01026642001, GSVIVG01026773001, GSVIVG01026962001, GSVIVG01026967001, GSVIVG01026986001, GSVIVG01027022001, GSVIVG01027032001, GSVIVG01027063001, GSVIVG01027064001, GSVIVG01027121001, GSVIVG01027123001, GSVIVG01027263001, GSVIVG01027344001, GSVIVG01027385001, GSVIVG01027437001, GSVIVG01027439001, GSVIVG01027442001, GSVIVG01027490001, GSVIVG01027514001, GSVIVG01027515001, GSVIVG01027575001, GSVIVG01027587001, GSVIVG01027664001, GSVIVG01027725001,
GSVIVG01027742001, GSVIVG01027777001, GSVIVG01027787001, GSVIVG01027801001, GSVIVG01027833001, GSVIVG01027862001, GSVIVG01028088001, GSVIVG01028100001, GSVIVG01028145001, GSVIVG01028227001, GSVIVG01028261001, GSVIVG01028265001, GSVIVG01028389001, GSVIVG01028401001, GSVIVG01028424001, GSVIVG01028469001, GSVIVG01028583001, GSVIVG01028671001, GSVIVG01028708001, GSVIVG01028727001, GSVIVG01028731001, GSVIVG01028736001, GSVIVG01028790001, GSVIVG01028825001, GSVIVG01028859001,
GSVIVG01028876001, GSVIVG01028880001, GSVIVG01028911001, GSVIVG01028916001, GSVIVG01028992001, GSVIVG01029026001, GSVIVG01029087001, GSVIVG01029095001, GSVIVG01029138001, GSVIVG01029139001, GSVIVG01029158001, GSVIVG01029251001, GSVIVG01029283001, GSVIVG01029312001, GSVIVG01029355001, GSVIVG01029411001, GSVIVG01029455001, GSVIVG01029462001, GSVIVG01029488001, GSVIVG01029555001, GSVIVG01029603001, GSVIVG01029613001, GSVIVG01029626001, GSVIVG01029697001, GSVIVG01029749001,
GSVIVG01029786001, GSVIVG01029851001, GSVIVG01029852001, GSVIVG01029854001, GSVIVG01029865001, GSVIVG01029866001, GSVIVG01029894001, GSVIVG01030006001, GSVIVG01030015001, GSVIVG01030060001, GSVIVG01030067001, GSVIVG01030078001, GSVIVG01030114001, GSVIVG01030115001, GSVIVG01030126001, GSVIVG01030167001, GSVIVG01030186001, GSVIVG01030202001, GSVIVG01030294001, GSVIVG01030356001, GSVIVG01030407001, GSVIVG01030433001, GSVIVG01030436001, GSVIVG01030452001, GSVIVG01030479001,
GSVIVG01030506001, GSVIVG01030533001, GSVIVG01030538001, GSVIVG01030648001, GSVIVG01030652001, GSVIVG01030655001, GSVIVG01030681001, GSVIVG01030726001, GSVIVG01030778001, GSVIVG01030928001, GSVIVG01030945001, GSVIVG01030953001, GSVIVG01030964001, GSVIVG01031052001, GSVIVG01031112001, GSVIVG01031115001, GSVIVG01031139001, GSVIVG01031154001, GSVIVG01031172001, GSVIVG01031187001, GSVIVG01031210001, GSVIVG01031212001, GSVIVG01031221001, GSVIVG01031244001, GSVIVG01031264001,
GSVIVG01031265001, GSVIVG01031275001, GSVIVG01031276001, GSVIVG01031298001, GSVIVG01031315001, GSVIVG01031399001, GSVIVG01031432001, GSVIVG01031507001, GSVIVG01031515001, GSVIVG01031532001, GSVIVG01031535001, GSVIVG01031536001, GSVIVG01031549001, GSVIVG01031613001, GSVIVG01031646001, GSVIVG01031722001, GSVIVG01031775001, GSVIVG01031809001, GSVIVG01031817001, GSVIVG01031844001, GSVIVG01031856001, GSVIVG01031958001, GSVIVG01031965001, GSVIVG01031995001, GSVIVG01032048001,
GSVIVG01032122001, GSVIVG01032134001, GSVIVG01032283001, GSVIVG01032303001, GSVIVG01032359001, GSVIVG01032403001, GSVIVG01032424001, GSVIVG01032433001, GSVIVG01032442001, GSVIVG01032452001, GSVIVG01032480001, GSVIVG01032487001, GSVIVG01032490001, GSVIVG01032500001, GSVIVG01032532001, GSVIVG01032570001, GSVIVG01032594001, GSVIVG01032626001, GSVIVG01032677001, GSVIVG01032684001, GSVIVG01032695001, GSVIVG01032706001, GSVIVG01032712001, GSVIVG01032722001, GSVIVG01032723001,
GSVIVG01032726001, GSVIVG01032759001, GSVIVG01032785001, GSVIVG01032820001, GSVIVG01032843001, GSVIVG01032851001, GSVIVG01032867001, GSVIVG01032868001, GSVIVG01032946001, GSVIVG01032959001, GSVIVG01032972001, GSVIVG01032997001, GSVIVG01033005001, GSVIVG01033017001, GSVIVG01033020001, GSVIVG01033031001, GSVIVG01033038001, GSVIVG01033047001, GSVIVG01033059001, GSVIVG01033080001, GSVIVG01033084001, GSVIVG01033102001, GSVIVG01033109001, GSVIVG01033160001, GSVIVG01033230001,
GSVIVG01033252001, GSVIVG01033253001, GSVIVG01033290001, GSVIVG01033291001, GSVIVG01033385001, GSVIVG01033387001, GSVIVG01033395001, GSVIVG01033455001, GSVIVG01033462001, GSVIVG01033515001, GSVIVG01033531001, GSVIVG01033647001, GSVIVG01033654001, GSVIVG01033689001, GSVIVG01033741001, GSVIVG01033851001, GSVIVG01033866001, GSVIVG01033901001, GSVIVG01033969001, GSVIVG01033984001, GSVIVG01033986001, GSVIVG01034031001, GSVIVG01034072001, GSVIVG01034133001, GSVIVG01034135001,
GSVIVG01034140001, GSVIVG01034164001, GSVIVG01034172001, GSVIVG01034173001, GSVIVG01034216001, GSVIVG01034243001, GSVIVG01034245001, GSVIVG01034257001, GSVIVG01034260001, GSVIVG01034272001, GSVIVG01034313001, GSVIVG01034334001, GSVIVG01034358001, GSVIVG01034367001, GSVIVG01034388001, GSVIVG01034414001, GSVIVG01034418001, GSVIVG01034421001, GSVIVG01034451001, GSVIVG01034461001, GSVIVG01034477001, GSVIVG01034617001, GSVIVG01034628001, GSVIVG01034629001, GSVIVG01034631001,
GSVIVG01034649001, GSVIVG01034683001, GSVIVG01034732001, GSVIVG01034756001, GSVIVG01034830001, GSVIVG01034837001, GSVIVG01034883001, GSVIVG01034886001, GSVIVG01034929001, GSVIVG01034956001, GSVIVG01034957001, GSVIVG01034983001, GSVIVG01034985001, GSVIVG01034988001, GSVIVG01034989001, GSVIVG01035029001, GSVIVG01035030001, GSVIVG01035034001, GSVIVG01035038001, GSVIVG01035106001, GSVIVG01035172001, GSVIVG01035176001, GSVIVG01035215001, GSVIVG01035247001, GSVIVG01035252001,
GSVIVG01035377001, GSVIVG01035386001, GSVIVG01035388001, GSVIVG01035412001, GSVIVG01035422001, GSVIVG01035424001, GSVIVG01035464001, GSVIVG01035488001, GSVIVG01035491001, GSVIVG01035515001, GSVIVG01035529001, GSVIVG01035544001, GSVIVG01035573001, GSVIVG01035584001, GSVIVG01035634001, GSVIVG01035661001, GSVIVG01035790001, GSVIVG01035804001, GSVIVG01035828001, GSVIVG01035834001, GSVIVG01035837001, GSVIVG01035861001, GSVIVG01035870001, GSVIVG01035910001, GSVIVG01035918001,
GSVIVG01036034001, GSVIVG01036091001, GSVIVG01036097001, GSVIVG01036141001, GSVIVG01036149001, GSVIVG01036184001, GSVIVG01036279001, GSVIVG01036346001, GSVIVG01036364001, GSVIVG01036368001, GSVIVG01036456001, GSVIVG01036460001, GSVIVG01036484001, GSVIVG01036535001, GSVIVG01036547001, GSVIVG01036585001, GSVIVG01036657001, GSVIVG01036709001, GSVIVG01036724001, GSVIVG01036726001, GSVIVG01036773001, GSVIVG01036804001, GSVIVG01036891001, GSVIVG01036920001, GSVIVG01037061001,
GSVIVG01037210001, GSVIVG01037248001, GSVIVG01037270001, GSVIVG01037285001, GSVIVG01037363001, GSVIVG01037385001, GSVIVG01037425001, GSVIVG01037511001, GSVIVG01037531001, GSVIVG01037546001, GSVIVG01037560001, GSVIVG01037572001, GSVIVG01037582001, GSVIVG01037635001, GSVIVG01037650001, GSVIVG01037663001, GSVIVG01037669001, GSVIVG01037674001, GSVIVG01037686001, GSVIVG01037693001, GSVIVG01037695001, GSVIVG01037696001, GSVIVG01037698001, GSVIVG01037807001, GSVIVG01037893001,
GSVIVG01037906001, GSVIVG01037925001, GSVIVG01038063001, GSVIVG01038093001, GSVIVG01038134001, GSVIVG01038142001, GSVIVG01038338001, GSVIVG01038367001, GSVIVG01038453001, GSVIVG01038491001, GSVIVG01038568001, GSVIVG01038579001, GSVIVG01038580001, GSVIVG01038613001, GSVIVG01038614001, GSVIVG01038633001, GSVIVG01038668001, GSVIVG01038724001, GSVIVG01038772001, GSVIVG01038778001, GSVIVG01038787001

Regulon: GSVIVG01010521001 targets
